Metabolic network bigg_iSDY_1059 of Shigella dysenteriae serotype 1 (strain Sd197): one group of reactions.

- Glutamine synthetase (GLNS): ATP + NH4(+) + L-glutamate => ADP + H(+) + L-glutamine + phosphate [cytoplasm]. Genes: SDY_3873 or puuA
- Gamma-glutamylcysteine synthetase (GLUCYS): ATP + L-cysteine + L-glutamate => ADP + gamma-L-glutamyl-L-cysteine + H(+) + phosphate [cytoplasm]. Genes: SDY_2885
- Glutathione synthetase (GTHS): gamma-L-glutamyl-L-cysteine + ATP + glycine => ADP + H(+) + glutathione + phosphate [cytoplasm]. Genes: SDY_3125
- Pantothenate synthase (PANTS): ATP + beta-alanine + (R)-pantoate => diphosphate + AMP + H(+) + (R)-pantothenate [cytoplasm]. Genes: SDY_0155
- Phosphoribosylaminoimidazole synthase (PRAIS): 2-formamido-N(1)-(5-O-phospho-beta-D-ribosyl)acetamidine + ATP => 5-amino-1-(5-phospho-beta-D-ribosyl)imidazole + ADP + H(+) + phosphate [cytoplasm]. Genes: SDY_2688
- Phosphoribosylaminoimidazole carboxylase (AIRC2): hydrogencarbonate + 5-amino-1-(5-phospho-beta-D-ribosyl)imidazole + ATP => ADP + 2 H(+) + 5-carboxyamino-1-(5-phospho-D-ribosyl)imidazole + phosphate [cytoplasm]. Genes: SDY_0274
- Dihydrofolate synthase (DHFS): ATP + 7,8-dihydropteroate + L-glutamate => ADP + H(+) + 7,8-dihydrofolate + phosphate [cytoplasm]. Genes: SDY_2514
- Gamma glutamyl putrescine synthase (GGPTRCS): putrescine + ATP + L-glutamate => ADP + H(+) + gamma-L-glutamylputrescine + phosphate [cytoplasm]. Genes: puuA
- Lipoate-ATP adenylate transferase (LIPATPT): ATP + (R)-lipoate => diphosphate + Lipoyl-AMP [cytoplasm]. Genes: SDY_4647
- UDP-N-acetylmuramoyl-L-alanyl-D-glutamyl-meso-2,6-diaminopimeloyl-D-alanyl-D-alanine synthetase (UGMDDS): D-alanyl-D-alanine + ATP + UDP-N-acetyl-alpha-D-muramoyl-L-alanyl-gamma-D-glutamyl-meso-2,6-diaminopimelate => ADP + H(+) + UDP-N-acetyl-alpha-D-muramoyl-L-alanyl-gamma-D-glutamyl-meso-2,6-diaminopimeloyl-D-alanyl-D-alanine + phosphate [cytoplasm]. Genes: SDY_0116
- UDP-N-acetylmuramoyl-L-alanine synthetase (UAMAS): L-alanine + UDP-N-acetyl-alpha-D-muramate + ATP => ADP + H(+) + UDP-N-acetyl-alpha-D-muramoyl-L-alanine + phosphate [cytoplasm]. Genes: SDY_0121
- Phosphoribosylformylglycinamidine synthase (PRFGS): N(2)-formyl-N(1)-(5-phospho-beta-D-ribosyl)glycinamide + ATP + L-glutamine + H2O => ADP + 2-formamido-N(1)-(5-O-phospho-beta-D-ribosyl)acetamidine + H(+) + L-glutamate + phosphate [cytoplasm]. Genes: SDY_2747
- GAR transformylase-T (GART): N(1)-(5-phospho-beta-D-ribosyl)glycinamide + ATP + formate => N(2)-formyl-N(1)-(5-phospho-beta-D-ribosyl)glycinamide + ADP + H(+) + phosphate [cytoplasm]. Genes: SDY_1135
- 7-cyano-7-carbaguanine synthase (CCGS): ATP + NH4(+) + 7-carboxy-7-carbaguanine => ADP + H(+) + 7-cyano-7-carbaguanine + phosphate + H2O [cytoplasm]. Genes: SDY_0286
- GMP synthase (GMPS2): XMP + ATP + L-glutamine + H2O => GMP + diphosphate + AMP + 2 H(+) + L-glutamate [cytoplasm]. Genes: SDY_2703
- NAD synthase (nh3) (NADS1): deamido-NAD(+) + ATP + NH4(+) => diphosphate + NAD(+) + AMP + H(+) [cytoplasm]. Genes: SDY_1540
- Nicotinic acid mononucleotide pyrophosphorylase (NAMNPP): 5-phospho-alpha-D-ribose 1-diphosphate + ATP + nicotinate + H2O => nicotinate beta-D-ribonucleotide + ADP + diphosphate + phosphate [cytoplasm]. Genes: SDY_2326
- Phosphopantothenate-cysteine ligase (PPNCL2): CTP + (R)-4'-phosphopantothenate + L-cysteine => CMP + diphosphate + H(+) + N-[(R)-4-phosphopantothenoyl]-L-cysteine [cytoplasm]. Genes: SDY_4069
- Phosphoribosylglycinamide synthase (PRAGSr): N(1)-(5-phospho-beta-D-ribosyl)glycinamide + ADP + H(+) + phosphate <=> 5-phospho-beta-D-ribosylamine + ATP + glycine [cytoplasm]. Genes: SDY_3721
- D-alanine-D-alanine ligase (reversible) (ALAALAr): 2 D-alanine + ATP <=> ADP + D-alanyl-D-alanine + H(+) + phosphate [cytoplasm]. Genes: SDY_0365 or SDY_0122
- CTP synthase (glutamine) (CTPS2): UTP + ATP + L-glutamine + H2O => CTP + ADP + 2 H(+) + L-glutamate + phosphate [cytoplasm]. Genes: SDY_2997
- Formate-tetrahydrofolate ligase (FTHFLi): (6S)-5,6,7,8-tetrahydrofolate + ATP + formate => ADP + (6R)-10-formyltetrahydrofolate + phosphate [cytoplasm]
- UDP-N-acetylmuramoyl-L-alanyl-D-glutamyl-meso-2,6-diaminopimelate synthetase (UAAGDS): ATP + UDP-N-acetyl-alpha-D-muramoyl-L-alanyl-D-glutamate + meso-2,6-diaminopimelate => ADP + UDP-N-acetyl-alpha-D-muramoyl-L-alanyl-gamma-D-glutamyl-meso-2,6-diaminopimelate + H(+) + phosphate [cytoplasm]. Genes: SDY_0115
- Argininosuccinate synthase (ARGSS): L-aspartate + ATP + L-citrulline => diphosphate + AMP + Argininosuccinic acid [cytoplasm]. Genes: SDY_3351
- UDP-N-acetylmuramate:L-alanyl-gamma-D-glutamyl-meso-diaminopimelate ligase (UM3PL): UDP-N-acetyl-alpha-D-muramate + L-alanyl-gamma-D-glutamyl-meso-2,6-diaminoheptanedioate + ATP => ADP + UDP-N-acetyl-alpha-D-muramoyl-L-alanyl-gamma-D-glutamyl-meso-2,6-diaminopimelate + 2 H(+) + phosphate [cytoplasm]. Genes: SDY_4251
- Glutathionylspermidine synthetase (GSPMDS): spermidine + ATP + glutathione => ADP + glutathionylspermidine + H(+) + phosphate [cytoplasm]. Genes: SDY_3085
- UDP-N-acetylmuramoyl-L-alanyl-D-glutamate synthetase (UAMAGS): ATP + D-glutamate + UDP-N-acetyl-alpha-D-muramoyl-L-alanine => ADP + UDP-N-acetyl-alpha-D-muramoyl-L-alanyl-D-glutamate + H(+) + phosphate [cytoplasm]. Genes: SDY_0118
- Asparagine synthase (glutamine-hydrolysing) (ASNS1): L-aspartate + ATP + L-glutamine + H2O => L-asparagine + diphosphate + AMP + H(+) + L-glutamate [cytoplasm]. Genes: SDY_0608
- phosphoribosylaminoimidazolesuccinocarboxamide synthase (PRASCSi_copy1/PRASCSi_copy2): (2S)-2-[5-amino-1-(5-phospho-beta-D-ribosyl)imidazole-4-carboxamido]succinate + ADP + 2 H(+) + phosphate <=> L-aspartate + ATP + 5-amino-1-(5-phospho-D-ribosyl)imidazole-4-carboxylate [cytoplasm]. Genes: SDY_2664
- Adenylosuccinate synthase (ADSS): IMP + GTP + L-aspartate + 2 H(+) => GDP + N6-(1,2-Dicarboxyethyl)-AMP + phosphate [cytoplasm]. Genes: SDY_4412
- Asparagine synthetase (ASNS2): L-aspartate + ATP + NH4(+) => L-asparagine + diphosphate + AMP + H(+) [cytoplasm]. Genes: SDY_4004
- Carbamoyl-phosphate synthase (glutamine-hydrolysing) (CBPS): hydrogencarbonate + 2 ATP + L-glutamine + H2O => 2 ADP + carbamoyl phosphate + 2 H(+) + L-glutamate + phosphate [cytoplasm]. Genes: SDY_0055 and SDY_0054
- Dethiobiotin synthase (DBTS): (7R,8S)-7,8-diammoniononanoate + ATP + CO2 => (4R,5S)-dethiobiotin + ADP + 3 H(+) + phosphate [cytoplasm]. Genes: SDY_0828

Group: Ligases: forming carbon-nitrogen bonds (EC 6.3)
